RNA biosynthesis > organelle machinery > RNA polymerase activities > plastid-encoded RNA polymerase (PEP) complex > essential co-factor components > component PAP3/TAC10
Zostera marina, MapMan bin assignment (PLAZA 5.0)

Identifier: 15.6.1.2.2.3
Parent bin: RNA biosynthesis > organelle machinery > RNA polymerase activities > plastid-encoded RNA polymerase (PEP) complex > essential co-factor components

Genes assigned to this bin (2):
- Zosma04g02390
- Zosma04g02480
